Organism: Phyllostachys edulis
Source: MapMan bin assignment (PLAZA 5.0)

Genes assigned to this bin (2):
- PH02Gene26005
- PH02Gene39189

MapMan bin: Cell cycle organisation > DNA replication > maturation > ribonuclease H2 complex > subunit A
Identifier: 13.2.4.1.1
Parent bin: Cell cycle organisation > DNA replication > maturation > ribonuclease H2 complex
